16bestgem Scytosiphon promiscuus MALE: guanosine nucleotides degradation I
Organism: Scytosiphon promiscuus
3 reactions and 18 genes.

reaction | equation | compartment | EC | gene rule | PMID
RXN-7609: Guanosine 5'-monophosphate phosphohydrolase | GMP + H2O => guanosine + phosphate | cytosol | - | (S_promiscuus_M_contig23_6776_1) or (S_promiscuus_M_contig5_14497_1) or (S_promiscuus_M_contig20_5703_1) or (S_promiscuus_M_contig11_1736_1) or (S_promiscuus_M_contig51_15154_1) or (S_promiscuus_M_contig2_5062_1) or (S_promiscuus_M_contig7_17208_1) or (S_promiscuus_M_contig6_16547_1) or (S_promiscuus_M_contig5_14649_1 and S_promiscuus_M_contig2_4707_1) or (S_promiscuus_M_contig20_5710_1) | -
RXN0-363: purine nucleosidase | xanthosine + H2O => D-ribofuranose + xanthine | cytosol | - | (S_promiscuus_M_contig5_14620_1 and S_promiscuus_M_contig5_14621_1) or (S_promiscuus_M_contig26_7648_1) or (S_promiscuus_M_contig4_12260_1) | -
RXN0-901: xanthine:NAD+ oxidoreductase | xanthine + NAD+ + H2O <=> urate + NADH + H+ | cytosol | - | (S_promiscuus_M_contig17_3794_1 and S_promiscuus_M_contig17_3793_1) or (S_promiscuus_M_contig9_18755_1) | -

Genes: S_promiscuus_M_contig23_6776_1, S_promiscuus_M_contig5_14497_1, S_promiscuus_M_contig20_5703_1, S_promiscuus_M_contig11_1736_1, S_promiscuus_M_contig51_15154_1, S_promiscuus_M_contig2_5062_1, S_promiscuus_M_contig7_17208_1, S_promiscuus_M_contig6_16547_1, S_promiscuus_M_contig5_14649_1, S_promiscuus_M_contig2_4707_1, S_promiscuus_M_contig20_5710_1, S_promiscuus_M_contig5_14620_1, S_promiscuus_M_contig5_14621_1, S_promiscuus_M_contig26_7648_1, S_promiscuus_M_contig4_12260_1, S_promiscuus_M_contig17_3794_1, S_promiscuus_M_contig17_3793_1, S_promiscuus_M_contig9_18755_1